# linear skin defects with multiple congenital anomalies 2

Organism: Mus musculus
Source: Rat Genome Database disease ontology annotations
Evidence codes: ISO sequence orthology

A linear skin defects with multiple congenital anomalies characterized by linear skin defects, microcephaly, facial dysmorphism, and other congenital anomalies that has material basis in heterozygous mutation in the COX7B gene on chromosome Xq21.1.

Genes annotated directly (1):
- Cox7b (cytochrome c oxidase subunit 7B): ISO from OMIM; ISO from ClinVar PMID:23122588

Identifier: DOID:0111877
Synonyms: APLCC; COX7B-RELATED CONDITION; LSDMCA2; reticulolinear aplasia cutis congenita with microcephaly, facial dysmorphism, and other congenital anomalies
Parent terms: is a X-linked dominant disease; is a MLS syndrome; is a microcephaly; is a ectodermal dysplasia; is a Craniofacial Abnormalities
